# Cell cycle organisation > cytokinesis > phragmoplast microtubule organization > microtubule plus-end-tracking protein (EB1)

Organism: Brassica rapa
Source: MapMan bin assignment (PLAZA 5.0)

Genes assigned to this bin (7):
- BraA02t09166Z
- BraA06t25075Z
- BraA06t25872Z
- BraA07t29392Z
- BraA09t36594Z
- BraSC181t45800Z
- BraSC45t46225Z

Identifier: 13.4.3.1
Parent bin: Cell cycle organisation > cytokinesis > phragmoplast microtubule organization
